One subsystem of EMBL GEMs Paeniglutamicibacter antarcticus W2, a genome-scale metabolic model of Paeniglutamicibacter antarcticus W2: 15 reactions and 20 genes.
The model file names no subsystems; reactions are grouped by the subsystem or pathway that their identifiers have in BiGG, VMH, KEGG or MetaCyc, so a group may be only a fragment of its pathway.

reaction | equation | compartment | EC | gene rule | PMID
Oxoglutarate dehydrogenase (dihydrolipoamide S-succinyltransferase) | CoA + S Succinyldihydrolipoamide -> Succinyl-CoA + Dihydrolipoamide | cytosol | 2.3.1.61 | WP_068736344.1 | -
Succinyl-CoA synthetase (ADP-forming) | ATP + CoA + Succinate <-> ADP + Phosphate + Succinyl-CoA | cytosol | 6.2.1.5 | WP_068734801.1 and WP_068734803.1 | -
Fumarate reductase | Fumarate + Menaquinol 8 -> Menaquinone 8 + Succinate | cytosol | - | (WP_068732719.1 and WP_068736913.1 and WP_068736915.1 and WP_084382460.1) or (WP_068736913.1 and WP_068736915.1 and WP_068736917.1 and WP_084382460.1) | -
Fumarate reductase | 2-Demethylmenaquinol 8 + Fumarate -> 2-Demethylmenaquinone 8 + Succinate | cytosol | 1.3.99.1 | (WP_068732719.1 and WP_068736913.1 and WP_068736915.1 and WP_084382460.1) or (WP_068736913.1 and WP_068736915.1 and WP_068736917.1 and WP_084382460.1) | -
Fumarase | Fumarate + H2O <-> L-Malate | cytosol | 4.2.1.2 | WP_068736852.1 or WP_068737626.1 | -
Malate dehydrogenase | L-Malate + NAD+ <-> H+ + NADH + Oxaloacetate | cytosol | 1.1.1.37 | WP_068736682.1 or WP_068737616.1 | -
Citrate synthase | Acetyl-CoA + H2O + Oxaloacetate -> Citrate + CoA + H+ | cytosol | 2.3.3.3 | WP_068736604.1 or WP_068738224.1 | -
Aconitase | Citrate <-> Isocitrate | cytosol | 4.2.1.3 | WP_068736264.1 | -
Aconitase (half-reaction B, Isocitrate hydro-lyase) | Cis-Aconitate + H2O <-> Isocitrate | cytosol | 4.2.1.3 | WP_068736264.1 | -
Isocitrate dehydrogenase (NADP) | Isocitrate + NADP+ <-> 2-Oxoglutarate + CO2 + NADPH | cytosol | 1.1.1.42 | WP_068736992.1 or WP_068738055.1 | -
2 oxoglutarate decarboxylase | 2-Oxoglutarate + H+ -> CO2 + Succinic semialdehyde | cytosol | 4.1.1.71 | WP_068738094.1 | -
Aconitase (half-reaction A, Citrate hydro-lyase) | Citrate <-> Cis-Aconitate + H2O | cytosol | 4.2.1.3 | WP_068736264.1 | -
Citrate lyase | Citrate -> Acetate + Oxaloacetate | cytosol | 4.1.3.6 | WP_068732833.1 | -
Malate dehydrogenase (ubiquinone 8 as acceptor) | L-Malate + Ubiquinone-8 -> Oxaloacetate + Ubiquinol-8 | cytosol | - | WP_068735297.1 | -
Succinate dehydrogenase | FADH2 + Fumarate -> FAD + Succinate | cytosol | 1.3.5.1 | (WP_068732719.1 and WP_068736913.1 and WP_068736915.1 and WP_084382460.1) or (WP_068736913.1 and WP_068736915.1 and WP_068736917.1 and WP_084382460.1) | -

Subsystem: Citric Acid Cycle